A KEGG organism pathway
Organism: Brochothrix thermosphacta (Prokaryotes > Bacteria > Bacilli > Brochothrix)
Projected from a reference pathway through KEGG orthologs, so not all of it need apply to this organism.

[Reactions]
* Acetyl-CoA <=> Acetoacetyl-CoA. 2 Acetyl-CoA <=> CoA + Acetoacetyl-CoA (R00238, EC 2.3.1.9). Catalysed by acetyl-CoA C-acetyltransferase: CNY62_01720, CNY62_09120.
* Acetoacetyl-CoA + Acetyl-CoA => (S)-3-Hydroxy-3-methylglutaryl-CoA. (S)-3-Hydroxy-3-methylglutaryl-CoA + CoA <=> Acetyl-CoA + H2O + Acetoacetyl-CoA (R01978, EC 2.3.3.10). Catalysed by hydroxymethylglutaryl-CoA synthase: CNY62_01715.
* Succinate semialdehyde => Succinate. Succinate semialdehyde + NAD+ + H2O <=> Succinate + NADH + H+ (R00713, EC 1.2.1.16). Catalysed by succinate-semialdehyde dehydrogenase / glutarate-semialdehyde dehydrogenase: gabD (CNY62_07195).
* Succinate semialdehyde => Succinate. Succinate semialdehyde + NADP+ + H2O <=> Succinate + NADPH + H+ (R00714, EC 1.2.1.16, 1.2.1.79). Catalysed by succinate-semialdehyde dehydrogenase / glutarate-semialdehyde dehydrogenase: gabD.
* Pyruvate => Acetyl-CoA. Acetyl-CoA + Formate <=> CoA + Pyruvate (R00212, EC 2.3.1.54). Catalysed by formate C-acetyltransferase: CNY62_04630.
* Pyruvate => (S)-2-Acetolactate. (S)-2-Acetolactate + CO2 <=> 2 Pyruvate (R00226, EC 2.2.1.6). Catalysed by acetolactate synthase I/II/III large subunit: ilvB (CNY62_02115), CNY62_05720, CNY62_11360; acetolactate synthase I/III small subunit: ilvN (CNY62_02110).
* (S)-2-Acetolactate => (R)-Acetoin. (S)-2-Acetolactate <=> (R)-Acetoin + CO2 (R02948, EC 4.1.1.5). Catalysed by acetolactate decarboxylase: budA (CNY62_11365).
* (R)-Acetoin <=> (R,R)-Butane-2,3-diol. (R,R)-Butane-2,3-diol + NAD+ <=> (R)-Acetoin + NADH + H+ (R02946, EC 1.1.1.4). Catalysed by (R,R)-butanediol dehydrogenase / meso-butanediol dehydrogenase / diacetyl reductase: CNY62_04800; meso-butanediol dehydrogenase / (S,S)-butanediol dehydrogenase / diacetyl reductase: CNY62_11740.
* Diacetyl => (R)-Acetoin. (R)-Acetoin + NAD+ <=> Diacetyl + NADH + H+ (R02855, EC 1.1.1.303). Catalysed by (R,R)-butanediol dehydrogenase / meso-butanediol dehydrogenase / diacetyl reductase: CNY62_04800; meso-butanediol dehydrogenase / (S,S)-butanediol dehydrogenase / diacetyl reductase: CNY62_11740.
* Diacetyl => (S)-Acetoin. Diacetyl + NADH + H+ <=> (S)-Acetoin + NAD+ (R09078, EC 1.1.1.304). Catalysed by meso-butanediol dehydrogenase / (S,S)-butanediol dehydrogenase / diacetyl reductase: CNY62_11740.
* (S)-Acetoin <=> (S,S)-Butane-2,3-diol. (S,S)-Butane-2,3-diol + NAD+ <=> (S)-Acetoin + NADH + H+ (R03707, EC 1.1.1.76). Catalysed by meso-butanediol dehydrogenase / (S,S)-butanediol dehydrogenase / diacetyl reductase: CNY62_11740.
* Butanal => Butanoyl-CoA. Butanal + CoA + NAD+ <=> Butanoyl-CoA + NADH + H+ (R01172, EC 1.2.1.10). Catalysed by acetaldehyde dehydrogenase (acetylating): CNY62_00185, CNY62_11195.
* Butanoic acid <=> Butanoylphosphate. ATP + Butanoic acid <=> ADP + Butanoylphosphate (R01688, EC 2.7.2.7). Catalysed by butyrate kinase: buk (CNY62_01980), buk (CNY62_09585).
* meso-2,3-Butanediol <=> (S)-Acetoin. meso-2,3-Butanediol + NAD+ <=> (S)-Acetoin + NADH + H+ (R10504, EC 1.1.1.-). Catalysed by (R,R)-butanediol dehydrogenase / meso-butanediol dehydrogenase / diacetyl reductase: CNY62_04800.
* meso-2,3-Butanediol <=> (R)-Acetoin. meso-2,3-Butanediol + NAD+ <=> (R)-Acetoin + NADH + H+ (R10505, EC 1.1.1.-). Catalysed by meso-butanediol dehydrogenase / (S,S)-butanediol dehydrogenase / diacetyl reductase: CNY62_11740.

[Compounds on the reference map, across all species]
Pyruvate; Acetyl-CoA; L-Glutamate; 2-Oxoglutarate; Succinate; Succinyl-CoA; Fumarate; Methanol; Butanoyl-CoA; Acetoacetate; Acetone; Succinate semialdehyde; Butanoic acid; Acetoacetyl-CoA; 4-Aminobutanoate; (S)-3-Hydroxy-3-methylglutaryl-CoA; (R)-Malate; Diacetyl; (R)-Acetoin; Crotonoyl-CoA; 4-Hydroxybutanoic acid; (R)-3-Hydroxybutanoate; (S)-3-Hydroxybutanoyl-CoA; Maleic acid; Butanal; (S)-Acetoin; Propan-2-ol; Vinylacetyl-CoA; Glutaconyl-1-CoA; Butanoylphosphate; 2-Hydroxyglutarate; (R,R)-Butane-2,3-diol; (S,S)-Butane-2,3-diol; 2-Hydroxyglutaryl-CoA; (R)-3-Hydroxybutanoyl-CoA; (R)-3-((R)-3-Hydroxybutanoyloxy)butanoate; (S)-2-Acetolactate; 1-Butanol; Poly-beta-hydroxybutyrate; 3-Butynoate; 3-Butyn-1-al; 3-Butyn-1-ol; 4-Hydroxybutyryl-CoA; Methyl acetate; meso-2,3-Butanediol; Propane; Butane

This pathway is Butanoate metabolism - Brochothrix thermosphacta.
KEGG pathway bths00650
Class: Metabolism > Carbohydrate metabolism

[Related pathways]
* Glycolysis / Gluconeogenesis; Citrate cycle (TCA cycle); Alanine, aspartate and glutamate metabolism; Arginine and proline metabolism; Pyruvate metabolism; Vitamin B6 metabolism
